# Taurine and hypotaurine metabolism - Denitrobacterium detoxificans
KEGG pathway ddt00430
Organism: Denitrobacterium detoxificans (Prokaryotes > Bacteria > Actinomycetota > Denitrobacterium)
Genes are placed on KEGG's reference pathway by orthology. The organism may not use every step.
Class: Metabolism > Metabolism of other amino acids

Phosphate acetyltransferase-acetate kinase pathway, acetyl-CoA => acetate (module M00579, complete in this genome):
(1) Acetyl-CoA <=> Acetyl phosphate. Acetyl-CoA + Orthophosphate <=> CoA + Acetyl phosphate (R00230, EC 2.3.1.8). Catalysed by phosphate acetyltransferase: AAY81_06420.
(2) Acetyl phosphate <=> Acetate. ATP + Acetate <=> ADP + Acetyl phosphate (R00315, EC 2.7.2.1). Catalysed by acetate kinase: AAY81_04740, AAY81_06430.

Modules complete in this genome:
  Phosphate acetyltransferase-acetate kinase pathway, acetyl-CoA => acetate (M00579)
